Sesquiterpenoid and triterpenoid biosynthesis - Methylomonas denitrificans
KEGG pathway mdn00909
Organism: Methylomonas denitrificans (Prokaryotes > Bacteria > other Gammaproteobacteria > Methylomonas)
The steps and any description are KEGG's general ones. This genome's genes are matched to them by orthology.
Class: Metabolism > Metabolism of terpenoids and polyketides

Reactions:
  Squalene <=> Diploptene (R07322, EC 5.4.99.17). Catalysed by squalene-hopene/tetraprenyl-beta-curcumene cyclase: JT25_015465, JT25_019085.
  Squalene => Diplopterol. Squalene + H2O <=> Diplopterol (R07323, EC 4.2.1.129). Catalysed by squalene-hopene/tetraprenyl-beta-curcumene cyclase: JT25_015465, JT25_019085.
